# Protein biosynthesis > ribosome biogenesis > large ribosomal subunit (LSU) > LSU processome > pre-60S ribosomal subunit nuclear assembly > assembly factor (NSA1)

Organism: Cucumis sativus L.
Source: MapMan bin assignment (PLAZA 5.0)

Genes assigned to this bin (1):
- CsaV3_1G009480

Identifier: 17.1.2.2.1.3
Parent bin: Protein biosynthesis > ribosome biogenesis > large ribosomal subunit (LSU) > LSU processome > pre-60S ribosomal subunit nuclear assembly
